XMP biosynthesis via de novo pathway in Leifsonia tongyongensis

Class: Purine metabolism. Proteins placed by automatic annotation (unreviewed entries).

Sub-pathway: XMP from IMP
Step 1 of 1: IMP dehydrogenase (EC 1.1.1.205). Genes: guaB (G3T36_01000, A0A6L9XTV8)
  IMP + NAD(+) + H2O = XMP + NADH + H(+) [RHEA:11708]
